UMP biosynthesis via de novo pathway in Hoylesella pleuritidis F0068

Class: Pyrimidine metabolism. Proteins placed by automatic annotation (unreviewed entries).

Sub-pathway: (S)-dihydroorotate from bicarbonate
Step 1 of 3: carbamoyl-phosphate synthase (glutamine-hydrolyzing) (EC 6.3.5.5); glutaminase (EC 3.5.1.2). Genes: carA (HMPREF1218_0370, U2MQS4)
  hydrogencarbonate + L-glutamine + 2 ATP + H2O = carbamoyl phosphate + L-glutamate + 2 ADP + phosphate + 2 H(+) [RHEA:18633]
  L-glutamine + H2O = L-glutamate + NH4(+) [RHEA:15889]
Step 2 of 3: aspartate carbamoyltransferase (EC 2.1.3.2). Genes: pyrB (HMPREF1218_1315, U2L7A0)
  carbamoyl phosphate + L-aspartate = N-carbamoyl-L-aspartate + phosphate + H(+) [RHEA:20013]

Sub-pathway: UMP from orotate
Step 1 of 2: orotate phosphoribosyltransferase (EC 2.4.2.10). Genes: pyrE (HMPREF1218_0586, U2L7Z6)
  orotidine 5'-phosphate + diphosphate = orotate + 5-phospho-alpha-D-ribose 1-diphosphate [RHEA:10380]
Step 2 of 2: orotidine-5'-phosphate decarboxylase (EC 4.1.1.23). Genes: pyrF (HMPREF1218_1326, U2KNX3)
  orotidine 5'-phosphate + H(+) = UMP + CO2 [RHEA:11596]

Not placed at a step:
Member. Genes: pyrD (HMPREF1218_0274, U2LHD8)
  (S)-dihydroorotate + A = orotate + AH2 [RHEA:18073]
Other members. Genes: pyrK (HMPREF1218_0275, U2LI10)
